One subsystem of EMBL GEMs Arhodomonas aquaeolei DSM 8974, a genome-scale metabolic model of Arhodomonas aquaeolei DSM 8974: 3 reactions and 1 gene.
The model file names no subsystems; reactions are grouped by the subsystem or pathway that their identifiers have in BiGG, VMH, KEGG or MetaCyc, so a group may be only a fragment of its pathway.

1. FMNH2 dependent monooxygenase
   Reduced FMN + O2 + Taurine => Aminoacetaldehyde + FMN + H+ + H2O + Sulfite  (cytosol)

2. Aminoacetaldehyde oxidation
   Aminoacetaldehyde + H2O + NAD+ => Glycine + 2 H+ + NADH  (cytosol)
   Genes: WP_018716487.1

3. Metanesulfonate reductase  NADPH2, EC 1.8.2.2
   3 H2O + 3 NADP+ + Methanethiol <=> 4 H+ + Methanesulfonate + 3 NADPH  (cytosol)

Subsystem: Sulfur metabolism